Pathway: Nitrogen metabolism - Actinomadura citrea
KEGG pathway acir00910
Organism: Actinomadura citrea (Prokaryotes > Bacteria > Actinomycetota > Actinomadura)
The steps and any description are KEGG's general ones. This genome's genes are matched to them by orthology.
Class: Metabolism > Energy metabolism

## Dissimilatory nitrate reduction, nitrate => ammonia (module M00530, complete in this genome)
(1) Nitrate => Nitrite. Nitrite + Acceptor + H2O <=> Nitrate + Reduced acceptor (R00798, EC 1.7.99.-). Catalysed by nitrate reductase / nitrite oxidoreductase, alpha subunit: OG979_36545; nitrate reductase / nitrite oxidoreductase, beta subunit: narH (OG979_36550); nitrate reductase gamma subunit: narI (OG979_36560). Alternatively: Nitrate + Hydroquinone <=> Nitrite + Quinone + H2O (R09497, EC 1.7.5.1). Catalysed by nitrate reductase / nitrite oxidoreductase, alpha subunit: OG979_36545; nitrate reductase / nitrite oxidoreductase, beta subunit: narH; nitrate reductase gamma subunit: narI.
(2) Nitrite => Ammonia. Ammonia + 3 NAD+ + 2 H2O <=> Nitrite + 3 NADH + 3 H+ (R00787, EC 1.7.1.15). Catalysed by nitrite reductase (NADH) large subunit: nirB (OG979_37865); nitrite reductase (NADH) small subunit: nirD (OG979_39620).

## Further reactions
  Carbamoyl phosphate => Carbamate. ATP + Carbamate <=> ADP + Carbamoyl phosphate (R01395, EC 2.7.2.2). Catalysed by carbamate kinase: OG979_04030, arcC (OG979_37240).
  Ammonia => L-Glutamine. ATP + L-Glutamate + Ammonia <=> ADP + Orthophosphate + L-Glutamine (R00253, EC 6.3.1.2). Catalysed by glutamine synthetase: glnA (OG979_04880), OG979_04940, OG979_30170, OG979_33440.
  L-Glutamate <=> Ammonia. L-Glutamate + NAD+ + H2O <=> 2-Oxoglutarate + Ammonia + NADH + H+ (R00243, EC 1.4.1.2, 1.4.1.3). Catalysed by glutamate dehydrogenase (NAD(P)+): OG979_39960; glutamate dehydrogenase: OG979_24350.
  L-Glutamate <=> Ammonia. L-Glutamate + NADP+ + H2O <=> 2-Oxoglutarate + Ammonia + NADPH + H+ (R00248, EC 1.4.1.13, 1.4.1.3, 1.4.1.4). Catalysed by glutamate dehydrogenase (NAD(P)+): OG979_39960; glutamate dehydrogenase (NADP+): gdhA (OG979_20275); glutamate synthase (NADPH) large chain: gltB (OG979_03565); glutamate synthase (NADPH) small chain: OG979_03560.
  L-Glutamine => L-Glutamate. 2 L-Glutamate + NADP+ <=> L-Glutamine + 2-Oxoglutarate + NADPH + H+ (R00114, EC 1.4.1.13). Catalysed by glutamate synthase (NADPH) large chain: gltB; glutamate synthase (NADPH) small chain: OG979_03560.
  CO2 => HCO3-. HCO3- + H+ <=> CO2 + H2O (R10092, EC 4.2.1.1). Catalysed by carbonic anhydrase: OG979_08800, OG979_27750, OG979_30280.
  2-Nitropropane => Nitrite. Ethylnitronate + Oxygen + Reduced FMN <=> Acetaldehyde + Nitrite + FMN + H2O (R00025, EC 1.13.12.16). Catalysed by nitronate monooxygenase: OG979_20015.

## Modules complete in this genome
  Dissimilatory nitrate reduction, nitrate => ammonia (M00530)
